# Photosynthesis > photophosphorylation > cytochrome b6/f complex > assembly

Organism: Triticum dicoccoides
Source: MapMan bin assignment (PLAZA 5.0)

Photosynthesis > photophosphorylation > cytochrome b6/f complex > assembly > CCB cytochrome b6 maturation system (system IV) (10):
TRIDC1AG028530, TRIDC1BG032890, TRIDC2AG023620, TRIDC2AG071820, TRIDC2BG077730, TRIDC3AG069080, TRIDC3AG073130, TRIDC3BG078430, TRIDC3BG084280, TRIDC5BG072670

Photosynthesis > photophosphorylation > cytochrome b6/f complex > assembly > CCS cytochrome f/c6 maturation system (system II) (10):
TRIDC7BG016060, LOC119308336, TRIDC5BG063000, LOC119303291, TRIDC4AG060070, TRIDC5BG041190, TRIDC3AG071590, TRIDC4AG020340, TRIDC6AG023780, TRIDC5AG023110

Photosynthesis > photophosphorylation > cytochrome b6/f complex > assembly > assembly factor (HCF153) (1):
TRIDC3BG076690

Photosynthesis > photophosphorylation > cytochrome b6/f complex > assembly > assembly factor (HCF222) (2):
LOC119266985, LOC119274784

Photosynthesis > photophosphorylation > cytochrome b6/f complex > assembly > assembly factor (HCF164) (2):
- TRIDC5AG058600
- TRIDC5BG062780

Photosynthesis > photophosphorylation > cytochrome b6/f complex > assembly > assembly factor (DAC) (2):
- LOC119269313 (uncharacterized LOC119269313)
- TRIDC3BG053970

Identifier: 1.1.2.9
Parent bin: Photosynthesis > photophosphorylation > cytochrome b6/f complex
Child terms with annotated genes: Photosynthesis > photophosphorylation > cytochrome b6/f complex > assembly > CCB cytochrome b6 maturation system (system IV) (10); Photosynthesis > photophosphorylation > cytochrome b6/f complex > assembly > CCS cytochrome f/c6 maturation system (system II) (10); Photosynthesis > photophosphorylation > cytochrome b6/f complex > assembly > assembly factor (HCF153) (1); Photosynthesis > photophosphorylation > cytochrome b6/f complex > assembly > assembly factor (HCF222) (2); Photosynthesis > photophosphorylation > cytochrome b6/f complex > assembly > assembly factor (HCF164) (2); Photosynthesis > photophosphorylation > cytochrome b6/f complex > assembly > assembly factor (DAC) (2)
